Photosynthesis > photophosphorylation > cytochrome b6/f complex > assembly > CCB cytochrome b6 maturation system (system IV)
Lonicera japonica, MapMan bin assignment (PLAZA 5.0)

Identifier: 1.1.2.9.1
Parent bin: Photosynthesis > photophosphorylation > cytochrome b6/f complex > assembly
Child terms with annotated genes: Photosynthesis > photophosphorylation > cytochrome b6/f complex > assembly > CCB cytochrome b6 maturation system (system IV) > assembly factor (CCB1) (1); Photosynthesis > photophosphorylation > cytochrome b6/f complex > assembly > CCB cytochrome b6 maturation system (system IV) > assembly factor (CCB2) (1); Photosynthesis > photophosphorylation > cytochrome b6/f complex > assembly > CCB cytochrome b6 maturation system (system IV) > assembly factor (CCB3) (1); Photosynthesis > photophosphorylation > cytochrome b6/f complex > assembly > CCB cytochrome b6 maturation system (system IV) > assembly factor (CCB4) (1)

Photosynthesis > photophosphorylation > cytochrome b6/f complex > assembly > CCB cytochrome b6 maturation system (system IV) > assembly factor (CCB1) (1):
Lj7A617G76

Photosynthesis > photophosphorylation > cytochrome b6/f complex > assembly > CCB cytochrome b6 maturation system (system IV) > assembly factor (CCB2) (1):
Lj1A993G71

Photosynthesis > photophosphorylation > cytochrome b6/f complex > assembly > CCB cytochrome b6 maturation system (system IV) > assembly factor (CCB3) (1):
Lj6P721T41

Photosynthesis > photophosphorylation > cytochrome b6/f complex > assembly > CCB cytochrome b6 maturation system (system IV) > assembly factor (CCB4) (1):
- Lj6C798T8
